L-methionine biosynthesis via salvage pathway in Larkinella knui

Class: Amino-acid biosynthesis. Proteins placed by automatic annotation (unreviewed entries).

Other members. Genes: EHT87_24650 (A0A3P1CE93)
